MapMan bin: Multi-process regulation > UPR (Unfolded Protein Response) signalling > IRE1-bZIP60 pathway > bifunctional protein kinase and ribonuclease (IRE1)
Species: Selaginella moellendorffii
Database: MapMan bin assignment (PLAZA 5.0)
Identifier: 27.11.1.1
Parent bin: Multi-process regulation > UPR (Unfolded Protein Response) signalling > IRE1-bZIP60 pathway

Genes assigned to this bin (1):
- SMO169G0012
